5-phospho-alpha-D-ribose 1-diphosphate biosynthesis in Ornithinibacillus caprae

Class: Metabolic intermediate biosynthesis. Proteins placed by automatic annotation (unreviewed entries).

Sub-pathway: 5-phospho-alpha-D-ribose 1-diphosphate from D-ribose 5-phosphate (route I)
Step 1 of 1: ribose-phosphate diphosphokinase (EC 2.7.6.1). Genes: prs (GMD78_06640, A0A6N8FEX1)
  D-ribose 5-phosphate + ATP = 5-phospho-alpha-D-ribose 1-diphosphate + AMP + H(+) [RHEA:15609]

Not placed at a step:
Member: phosphopentomutase (EC 5.4.2.7). Genes: deoB (GMD78_02200, A0A6N8FC18)
  2-deoxy-alpha-D-ribose 1-phosphate = 2-deoxy-D-ribose 5-phosphate [RHEA:27658]
  alpha-D-ribose 1-phosphate = D-ribose 5-phosphate [RHEA:18793]
